Lipid IV(A) biosynthesis in Puniceibacterium antarcticum

Class: Glycolipid biosynthesis. Proteins placed by automatic annotation (unreviewed entries).

Sub-pathway: lipid IV(A) from (3R)-3-hydroxytetradecanoyl-[acyl-carrier-protein] and UDP-N-acetyl-alpha-D-glucosamine
Step 1 of 6: acyl-[acyl-carrier-protein]--UDP-N-acetylglucosamine O-acyltransferase (EC 2.3.1.129). Genes: lpxA (P775_15220, A0A2G8REG7)
  a (3R)-hydroxyacyl-[ACP] + UDP-N-acetyl-alpha-D-glucosamine = a UDP-3-O-[(3R)-3-hydroxyacyl]-N-acetyl-alpha-D-glucosamine + holo-[ACP] [RHEA:67812]
Step 2 of 6: UDP-3-O-acyl-N-acetylglucosamine deacetylase (EC 3.5.1.108). Genes: lpxC (P775_27630, A0A2G8QXV6)
  a UDP-3-O-[(3R)-3-hydroxyacyl]-N-acetyl-alpha-D-glucosamine + H2O = a UDP-3-O-[(3R)-3-hydroxyacyl]-alpha-D-glucosamine + acetate [RHEA:67816]

Not placed at a step:
Other members. Genes: P775_09550 (A0A2G8RH94)
